Response to iron deficiency

Organism: Arachis duranensis
Source: Plant Reactome R-ADU-9025714

Inferred computationally, by protein orthology, from the curated rice pathway; names of forms and residue numbers follow that pathway's proteins.

Parent pathway: Inorganic nutrients metabolism
Sub-pathways:
- Mugineic acid biosynthesis (followed by: Iron uptake and transport in root vascular system)
- Iron uptake and transport in root vascular system

Members (sub-pathways included) (15): Aradu.0A2BR, Aradu.1P1D6, Aradu.74IXL, Aradu.99LYU, Aradu.9T8AF, Aradu.CX8YW, Aradu.EX30Z, Aradu.EYN6M, Aradu.F0D6Z, Aradu.I59LJ, Aradu.NP2GP, Aradu.TP2YJ, Aradu.TRF59, Aradu.ULX7G, Aradu.X6LF1